Cell Envelope Biosynthesis in bacterium 2013Ark19i 2013Arg14
Subsystem of EMBL GEMs bacterium 2013Ark19i 2013Arg14, a genome-scale metabolic model of bacterium 2013Ark19i 2013Arg14. It holds 98 reactions and 24 genes.
The model file names no subsystems; reactions are grouped by the subsystem or pathway that their identifiers have in BiGG, VMH, KEGG or MetaCyc, so a group may be only a fragment of its pathway.

1. 3-oxoacyl-[acyl-carrier-protein] reductase (n-C4:0) (3OAR40), EC 1.1.1.100
   Acetoacetyl-ACP + H+ + NADPH <-> (3R)-3-Hydroxyacyl-[acyl-carrier protein] + NADP+  (cytosol)
   Genes: WP_092402005.1 or WP_092402844.1

2. 3-hydroxyacyl-[acyl-carrier-protein] dehydratase (n-C4:0) (3HAD40), EC 4.2.1.58
   (3R)-3-Hydroxyacyl-[acyl-carrier protein] -> But-2-enoyl-[acyl-carrier protein] + H2O  (cytosol)
   Genes: WP_092402449.1

3. Enoyl-[acyl-carrier-protein] reductase (NADH) (n-C4:0) (EAR40x), EC 2.3.1.-
   But-2-enoyl-[acyl-carrier protein] + H+ + NADH -> Butyryl-ACP (n-C4:0ACP) + NAD+  (cytosol)
   Genes: WP_092400837.1

4. 3-oxoacyl-[acyl-carrier-protein] synthase (n-C6:0) (3OAS60), EC 2.3.1.86
   Butyryl-ACP (n-C4:0ACP) + H+ + Malonyl-[acyl-carrier protein] -> 3-Oxohexanoyl-[acyl-carrier protein] + Acyl carrier protein + CO2  (cytosol)
   Genes: WP_092401999.1 or WP_092402011.1

5. 3-oxoacyl-[acyl-carrier-protein] reductase (n-C6:0) (3OAR60), EC 2.3.1.86
   3-Oxohexanoyl-[acyl-carrier protein] + H+ + NADPH <-> (R)-3-Hydroxyhexanoyl-[acyl-carrier protein] + NADP+  (cytosol)
   Genes: WP_092402005.1 or WP_092402844.1

6. 3-hydroxyacyl-[acyl-carrier-protein] dehydratase (n-C6:0) (3HAD60), EC 4.2.1.59
   (R)-3-Hydroxyhexanoyl-[acyl-carrier protein] -> H2O + Trans-Hex-2-enoyl-[acyl-carrier protein]  (cytosol)
   Genes: WP_092402449.1

7. Enoyl-[acyl-carrier-protein] reductase (NADH) (n-C6:0) (EAR60x), EC 2.3.1.-
   H+ + NADH + Trans-Hex-2-enoyl-[acyl-carrier protein] -> Hexanoyl-ACP (n-C6:0ACP) + NAD+  (cytosol)
   Genes: WP_092400837.1

8. 3-oxoacyl-[acyl-carrier-protein] synthase (n-C8:0) (3OAS80), EC 2.3.1.86
   H+ + Hexanoyl-ACP (n-C6:0ACP) + Malonyl-[acyl-carrier protein] -> 3-Oxooctanoyl-[acyl-carrier protein] + Acyl carrier protein + CO2  (cytosol)
   Genes: WP_092401999.1 or WP_092402011.1

9. 3-oxoacyl-[acyl-carrier-protein] reductase (n-C8:0) (3OAR80), EC 2.3.1.86
   3-Oxooctanoyl-[acyl-carrier protein] + H+ + NADPH <-> (R)-3-Hydroxyoctanoyl-[acyl-carrier protein] + NADP+  (cytosol)
   Genes: WP_092402005.1 or WP_092402844.1

10. 3-hydroxyacyl-[acyl-carrier-protein] dehydratase (n-C8:0) (3HAD80), EC 4.2.1.59
   (R)-3-Hydroxyoctanoyl-[acyl-carrier protein] -> H2O + Trans-Oct-2-enoyl-[acyl-carrier protein]  (cytosol)
   Genes: WP_092402449.1

11. Enoyl-[acyl-carrier-protein] reductase (NADH) (n-C8:0) (EAR80x), EC 2.3.1.-
   H+ + NADH + Trans-Oct-2-enoyl-[acyl-carrier protein] -> NAD+ + Octanoyl-ACP (n-C8:0ACP)  (cytosol)
   Genes: WP_092400837.1

12. 3-oxoacyl-[acyl-carrier-protein] synthase (n-C10:0) (3OAS100), EC 2.3.1.86
   H+ + Malonyl-[acyl-carrier protein] + Octanoyl-ACP (n-C8:0ACP) -> 3-Oxodecanoyl-[acyl-carrier protein] + Acyl carrier protein + CO2  (cytosol)
   Genes: WP_092401999.1 or WP_092402011.1

13. 3-oxoacyl-[acyl-carrier-protein] reductase (n-C10:0) (3OAR100), EC 2.3.1.86
   3-Oxodecanoyl-[acyl-carrier protein] + H+ + NADPH <-> (R)-3-Hydroxydecanoyl-[acyl-carrier protein] + NADP+  (cytosol)
   Genes: WP_092402005.1 or WP_092402844.1

14. 3-hydroxyacyl-[acyl-carrier-protein] dehydratase (n-C10:0) (3HAD100), EC 4.2.1.59
   (R)-3-Hydroxydecanoyl-[acyl-carrier protein] -> H2O + Trans-Dec-2-enoyl-[acyl-carrier protein]  (cytosol)
   Genes: WP_092402449.1

15. Enoyl-[acyl-carrier-protein] reductase (NADH) (n-C10:0) (EAR100x), EC 2.3.1.-
   H+ + NADH + Trans-Dec-2-enoyl-[acyl-carrier protein] -> Decanoyl-ACP (n-C10:0ACP) + NAD+  (cytosol)
   Genes: WP_092400837.1

16. 3-oxoacyl-[acyl-carrier-protein] synthase (n-C12:0) (3OAS120), EC 2.3.1.86
   Decanoyl-ACP (n-C10:0ACP) + H+ + Malonyl-[acyl-carrier protein] -> 3-Oxododecanoyl-[acyl-carrier protein] + Acyl carrier protein + CO2  (cytosol)
   Genes: WP_092401999.1 or WP_092402011.1

17. 3-oxoacyl-[acyl-carrier-protein] reductase (n-C12:0) (3OAR120), EC 2.3.1.86
   3-Oxododecanoyl-[acyl-carrier protein] + H+ + NADPH <-> (R)-3-Hydroxydodecanoyl-[acyl-carrier protein] + NADP+  (cytosol)
   Genes: WP_092402005.1 or WP_092402844.1

18. 3-hydroxyacyl-[acyl-carrier-protein] dehydratase (n-C12:0) (3HAD120), EC 4.2.1.59
   (R)-3-Hydroxydodecanoyl-[acyl-carrier protein] -> H2O + Trans-Dodec-2-enoyl-[acyl-carrier protein]  (cytosol)
   Genes: WP_092402449.1

19. Enoyl-[acyl-carrier-protein] reductase (NADH) (n-C12:0) (EAR120x), EC 2.3.1.-
   H+ + NADH + Trans-Dodec-2-enoyl-[acyl-carrier protein] -> Dodecanoyl-ACP (n-C12:0ACP) + NAD+  (cytosol)
   Genes: WP_092400837.1

20. 3-oxoacyl-[acyl-carrier-protein] synthase (n-C14:0) (3OAS140), EC 2.3.1.86
   Dodecanoyl-ACP (n-C12:0ACP) + H+ + Malonyl-[acyl-carrier protein] -> 3-Oxotetradecanoyl-[acyl-carrier protein] + Acyl carrier protein + CO2  (cytosol)
   Genes: WP_092401999.1 or WP_092402011.1

21. 3-oxoacyl-[acyl-carrier-protein] reductase (n-C14:0) (3OAR140), EC 2.3.1.86
   3-Oxotetradecanoyl-[acyl-carrier protein] + H+ + NADPH <-> (R)-3-Hydroxytetradecanoyl-[acyl-carrier protein] + NADP+  (cytosol)
   Genes: WP_092402005.1 or WP_092402844.1

22. 3-hydroxyacyl-[acyl-carrier-protein] dehydratase (n-C14:0) (3HAD140), EC 4.2.1.59
   (R)-3-Hydroxytetradecanoyl-[acyl-carrier protein] -> H2O + Trans-Tetradec-2-enoyl-[acyl-carrier protein]  (cytosol)
   Genes: WP_092402449.1

23. Enoyl-[acyl-carrier-protein] reductase (NADH) (n-C14:0) (EAR140x), EC 2.3.1.-
   H+ + NADH + Trans-Tetradec-2-enoyl-[acyl-carrier protein] -> Myristoyl-ACP (n-C14:0ACP) + NAD+  (cytosol)
   Genes: WP_092400837.1

24. 3-oxoacyl-[acyl-carrier-protein] synthase (n-C16:0) (3OAS160), EC 2.3.1.86
   H+ + Malonyl-[acyl-carrier protein] + Myristoyl-ACP (n-C14:0ACP) -> 3-Oxohexadecanoyl-[acyl-carrier protein] + Acyl carrier protein + CO2  (cytosol)
   Genes: WP_092401999.1 or WP_092402011.1

25. 3-oxoacyl-[acyl-carrier-protein] reductase (n-C16:0) (3OAR160), EC 2.3.1.86
   3-Oxohexadecanoyl-[acyl-carrier protein] + H+ + NADPH <-> R-3-hydroxypalmitoyl-[acyl-carrier protein] + NADP+  (cytosol)
   Genes: WP_092402005.1 or WP_092402844.1

26. 3-hydroxyacyl-[acyl-carrier-protein] dehydratase (n-C16:0) (3HAD160), EC 4.2.1.59
   R-3-hydroxypalmitoyl-[acyl-carrier protein] -> H2O + Trans-Hexadec-2-enoyl-[acyl-carrier protein]  (cytosol)
   Genes: WP_092402449.1

27. Enoyl-[acyl-carrier-protein] reductase (NADH) (n-C16:0) (EAR160x), EC 1.3.1.9
   H+ + NADH + Trans-Hexadec-2-enoyl-[acyl-carrier protein] -> NAD+ + Palmitoyl-ACP (n-C16:0ACP)  (cytosol)
   Genes: WP_092400837.1

28. 3-oxoacyl-[acyl-carrier-protein] synthase (n-C18:0) (3OAS180), EC 2.3.1.41
   H+ + Malonyl-[acyl-carrier protein] + Palmitoyl-ACP (n-C16:0ACP) -> 3-Oxooctadecanoyl-[acyl-carrier protein] + Acyl carrier protein + CO2  (cytosol)
   Genes: WP_092401999.1 or WP_092402011.1

29. 3-oxoacyl-[acyl-carrier-protein] reductase (n-C18:0) (3OAR180), EC 1.1.1.100
   3-Oxooctadecanoyl-[acyl-carrier protein] + H+ + NADPH <-> (R)-3-Hydroxyoctadecanoyl-[acyl-carrier protein] + NADP+  (cytosol)
   Genes: WP_092402005.1 or WP_092402844.1

30. 3-hydroxyacyl-[acyl-carrier-protein] dehydratase (n-C18:0) (3HAD180), EC 4.2.1.61
   (R)-3-Hydroxyoctadecanoyl-[acyl-carrier protein] -> H2O + Trans-octadec-2-enoyl-[acyl-carrier protein]  (cytosol)
   Genes: WP_092402449.1

31. Enoyl-[acyl-carrier-protein] reductase (NADH) (n-C18:0) (EAR180x), EC 1.3.1.9
   H+ + NADH + Trans-octadec-2-enoyl-[acyl-carrier protein] -> NAD+ + Octadecanoyl-ACP (n-C18:0ACP)  (cytosol)
   Genes: WP_092400837.1

32. Enoyl-[acyl-carrier-protein] reductase (NADPH) (n-C18:0) (EAR180y), EC 1.3.1.10
   H+ + NADPH + Trans-octadec-2-enoyl-[acyl-carrier protein] -> NADP+ + Octadecanoyl-ACP (n-C18:0ACP)  (cytosol)
   Genes: WP_092400837.1

33. Acyl-[acyl-carrier-protein] synthetase (n-C14:0) (AACPS1), EC 6.2.1.20
   Acyl carrier protein + ATP + Tetradecanoate (n-C14:0) -> AMP + Myristoyl-ACP (n-C14:0ACP) + Diphosphate  (cytosol)
   Genes: WP_092402988.1

34. Acyl-[acyl-carrier-protein] synthetase  (n-C14:1) (AACPS2), EC 6.2.1.20
   Acyl carrier protein + ATP + Tetradecenoate (n-C14:1) -> AMP + Diphosphate + Cis-tetradec-7-enoyl-[acyl-carrier protein] (n-C14:1)  (cytosol)
   Genes: WP_092402988.1

35. 3-oxoacyl-[acyl-carrier-protein] synthase (n-C16:1) (3OAS161), EC 2.3.1.41
   H+ + Malonyl-[acyl-carrier protein] + Cis-tetradec-7-enoyl-[acyl-carrier protein] (n-C14:1) -> 3-oxo-cis-palm-9-eoyl-[acyl-carrier protein] + Acyl carrier protein + CO2  (cytosol)
   Genes: WP_092401999.1 or WP_092402011.1

36. 3-oxoacyl-[acyl-carrier-protein] reductase (n-C16:1) (3OAR161), EC 1.1.1.100
   3-oxo-cis-palm-9-eoyl-[acyl-carrier protein] + H+ + NADPH -> (R)-3-hydroxy-cis-palm-9-eoyl-[acyl-carrier protein] + NADP+  (cytosol)
   Genes: WP_092402005.1 or WP_092402844.1

37. 3-hydroxyacyl-[acyl-carrier-protein] dehydratase (n-C16:1) (3HAD161), EC 4.2.1.61
   (R)-3-hydroxy-cis-palm-9-eoyl-[acyl-carrier protein] -> H2O + Trans-3-cis-9-palmitoleoyl-[acyl-carrier protein]  (cytosol)
   Genes: WP_092402449.1

38. Enoyl-[acyl-carrier-protein] reductase (NADH) (n-C16:1) (EAR161x), EC 1.3.1.9
   H+ + NADH + Trans-3-cis-9-palmitoleoyl-[acyl-carrier protein] -> Cis-hexadec-9-enoyl-[acyl-carrier protein] (n-C16:1) + NAD+  (cytosol)
   Genes: WP_092400837.1

39. 3-oxoacyl-[acyl-carrier-protein] synthase (n-C18:1) (3OAS181), EC 2.3.1.179
   H+ + Cis-hexadec-9-enoyl-[acyl-carrier protein] (n-C16:1) + Malonyl-[acyl-carrier protein] -> 3-oxo-cis-vacc-11-enoyl-[acyl-carrier protein] + Acyl carrier protein + CO2  (cytosol)
   Genes: WP_092401999.1 or WP_092402011.1

40. 3-oxoacyl-[acyl-carrier-protein] reductase (n-C18:1) (3OAR181), EC 1.1.1.100
   3-oxo-cis-vacc-11-enoyl-[acyl-carrier protein] + H+ + NADPH -> (R)-3-hydroxy-cis-vacc-11-enoyl-[acyl-carrier protein] + NADP+  (cytosol)
   Genes: WP_092402005.1 or WP_092402844.1

41. 3-hydroxyacyl-[acyl-carrier-protein] dehydratase (n-C18:1) (3HAD181), EC 4.2.1.61
   (R)-3-hydroxy-cis-vacc-11-enoyl-[acyl-carrier protein] -> H2O + Trans-3-cis-11-vacceoyl-[acyl-carrier protein]  (cytosol)
   Genes: WP_092402449.1

42. Enoyl-[acyl-carrier-protein] reductase (NADH) (n-C18:1) (EAR181x), EC 1.3.1.9
   H+ + NADH + Trans-3-cis-11-vacceoyl-[acyl-carrier protein] -> NAD+ + Cis-octadec-11-enoyl-[acyl-carrier protein] (n-C18:1)  (cytosol)
   Genes: WP_092400837.1

43. Enoyl-[acyl-carrier-protein] reductase (NADPH) (n-C18:1) (EAR181y), EC 1.3.1.10
   H+ + NADPH + Trans-3-cis-11-vacceoyl-[acyl-carrier protein] -> NADP+ + Cis-octadec-11-enoyl-[acyl-carrier protein] (n-C18:1)  (cytosol)
   Genes: WP_092400837.1

44. Acyl-[acyl-carrier-protein] synthetase  (n-C16:0) (AACPS3), EC 6.2.1.20
   Acyl carrier protein + ATP + Hexadecanoate (n-C16:0) -> AMP + Palmitoyl-ACP (n-C16:0ACP) + Diphosphate  (cytosol)
   Genes: WP_092402988.1

45. Acyl-[acyl-carrier-protein] synthetase  (n-C16:1) (AACPS4)
   Acyl carrier protein + ATP + Hexadecenoate (n-C16:1) -> AMP + Cis-hexadec-9-enoyl-[acyl-carrier protein] (n-C16:1) + Diphosphate  (cytosol)
   Genes: WP_092402988.1

46. Acyl-[acyl-carrier-protein] synthetase  (n-C18:1) (AACPS5)
   Acyl carrier protein + ATP + Octadecenoate (n-C18:1) -> AMP + Cis-octadec-11-enoyl-[acyl-carrier protein] (n-C18:1) + Diphosphate  (cytosol)
   Genes: WP_092402988.1

47. Acyl-[acyl-carrier-protein] synthetase  (n-C18:0) (AACPS6), EC 6.2.1.20
   Acyl carrier protein + ATP + Octadecanoate (n-C18:0) -> AMP + Octadecanoyl-ACP (n-C18:0ACP) + Diphosphate  (cytosol)
   Genes: WP_092402988.1

48. Acyl-[acyl-carrier-protein] synthetase  (n-C12:0) (AACPS7), EC 6.2.1.
   Acyl carrier protein + ATP + Dodecanoate (n-C12:0) -> AMP + Dodecanoyl-ACP (n-C12:0ACP) + Diphosphate  (cytosol)
   Genes: WP_092402988.1

49. Acyl-[acyl-carrier-protein] synthetase  (n-C10:0) (AACPS8), EC 6.2.1.20
   Acyl carrier protein + ATP + Decanoate (n-C10:0) -> AMP + Decanoyl-ACP (n-C10:0ACP) + Diphosphate  (cytosol)
   Genes: WP_092402988.1

50. Fatty-acyl-ACP hydrolase (FA100ACPHi), EC 3.1.2.21
   Decanoyl-ACP (n-C10:0ACP) + H2O -> Acyl carrier protein + Decanoate (n-C10:0) + H+  (cytosol)

51. Acyl-[acyl-carrier-protein] synthetase  (n-C8:0) (AACPS9), EC 6.2.1.
   Acyl carrier protein + ATP + Octanoate (n-C8:0) -> AMP + Octanoyl-ACP (n-C8:0ACP) + Diphosphate  (cytosol)
   Genes: WP_092402988.1

52. Enoyl-[acyl-carrier-protein] reductase (NADPH) (n-C16:1) (EAR161y), EC 1.3.1.10
   H+ + NADPH + Trans-3-cis-9-palmitoleoyl-[acyl-carrier protein] -> Cis-hexadec-9-enoyl-[acyl-carrier protein] (n-C16:1) + NADP+  (cytosol)
   Genes: WP_092400837.1

53. Enoyl-[acyl-carrier-protein] reductase (NADPH) (n-C16:0) (EAR160y), EC 1.3.1.10
   H+ + NADPH + Trans-Hexadec-2-enoyl-[acyl-carrier protein] -> NADP+ + Palmitoyl-ACP (n-C16:0ACP)  (cytosol)
   Genes: WP_092400837.1

54. Enoyl-[acyl-carrier-protein] reductase (NADPH) (n-C14:0) (EAR140y), EC 2.3.1.86
   H+ + NADPH + Trans-Tetradec-2-enoyl-[acyl-carrier protein] -> Myristoyl-ACP (n-C14:0ACP) + NADP+  (cytosol)
   Genes: WP_092400837.1

55. Enoyl-[acyl-carrier-protein] reductase (NADPH) (n-C12:0) (EAR120y), EC 2.3.1.86
   H+ + NADPH + Trans-Dodec-2-enoyl-[acyl-carrier protein] -> Dodecanoyl-ACP (n-C12:0ACP) + NADP+  (cytosol)
   Genes: WP_092400837.1

56. Enoyl-[acyl-carrier-protein] reductase (NADPH) (n-C10:0) (EAR100y), EC 2.3.1.86
   H+ + NADPH + Trans-Dec-2-enoyl-[acyl-carrier protein] -> Decanoyl-ACP (n-C10:0ACP) + NADP+  (cytosol)
   Genes: WP_092400837.1

57. Trans-2-decenoyl-ACP isomerase (T2DECAI)
   Trans-Dec-2-enoyl-[acyl-carrier protein] <-> Cis-dec-3-enoyl-[acyl-carrier protein] (n-C10:1)  (cytosol)
   Genes: WP_092402449.1

58. 3-oxoacyl-[acyl-carrier-protein] synthase (n-C12:1) (3OAS121), EC 2.3.1.41
   Cis-dec-3-enoyl-[acyl-carrier protein] (n-C10:1) + H+ + Malonyl-[acyl-carrier protein] -> 3-oxo-cis-dodec-5-enoyl-[acyl-carrier protein] + Acyl carrier protein + CO2  (cytosol)
   Genes: WP_092401999.1 or WP_092402011.1

59. 3-oxoacyl-[acyl-carrier-protein] reductase (n-C12:1) (3OAR121), EC 1.1.1.100
   3-oxo-cis-dodec-5-enoyl-[acyl-carrier protein] + H+ + NADPH -> (R)-3-hydroxy-cis-dodec-5-enoyl-[acyl-carrier protein] + NADP+  (cytosol)
   Genes: WP_092402005.1 or WP_092402844.1

60. 3-hydroxyacyl-[acyl-carrier-protein] dehydratase (n-C12:1) (3HAD121), EC 4.2.1.61
   (R)-3-hydroxy-cis-dodec-5-enoyl-[acyl-carrier protein] -> H2O + Trans-3-cis-5-dodecenoyl-[acyl-carrier protein]  (cytosol)
   Genes: WP_092402449.1

61. Enoyl-[acyl-carrier-protein] reductase (NADH) (n-C12:1) (EAR121x), EC 1.3.1.9
   H+ + NADH + Trans-3-cis-5-dodecenoyl-[acyl-carrier protein] -> Cis-dodec-5-enoyl-[acyl-carrier protein] (n-C12:1) + NAD+  (cytosol)
   Genes: WP_092400837.1

62. 3-oxoacyl-[acyl-carrier-protein] synthase (n-C14:1) (3OAS141), EC 2.3.1.41
   Cis-dodec-5-enoyl-[acyl-carrier protein] (n-C12:1) + H+ + Malonyl-[acyl-carrier protein] -> 3-oxo-cis-myristol-7-eoyl-[acyl-carrier protein] + Acyl carrier protein + CO2  (cytosol)
   Genes: WP_092401999.1 or WP_092402011.1

63. 3-oxoacyl-[acyl-carrier-protein] reductase (n-C14:1) (3OAR141), EC 1.1.1.100
   3-oxo-cis-myristol-7-eoyl-[acyl-carrier protein] + H+ + NADPH -> (R)-3-hydroxy-cis-myristol-7-eoyl-[acyl-carrier protein] + NADP+  (cytosol)
   Genes: WP_092402005.1 or WP_092402844.1

64. 3-hydroxyacyl-[acyl-carrier-protein] dehydratase (n-C14:1) (3HAD141), EC 4.2.1.61
   (R)-3-hydroxy-cis-myristol-7-eoyl-[acyl-carrier protein] -> H2O + Trans-3-cis-7-myristoleoyl-[acyl-carrier protein]  (cytosol)
   Genes: WP_092402449.1

65. Enoyl-[acyl-carrier-protein] reductase (NADH) (n-C14:1) (EAR141x), EC 1.3.1.9
   H+ + NADH + Trans-3-cis-7-myristoleoyl-[acyl-carrier protein] -> NAD+ + Cis-tetradec-7-enoyl-[acyl-carrier protein] (n-C14:1)  (cytosol)
   Genes: WP_092400837.1

66. Enoyl-[acyl-carrier-protein] reductase (NADPH) (n-C14:1) (EAR141y), EC 1.3.1.10
   H+ + NADPH + Trans-3-cis-7-myristoleoyl-[acyl-carrier protein] -> NADP+ + Cis-tetradec-7-enoyl-[acyl-carrier protein] (n-C14:1)  (cytosol)
   Genes: WP_092400837.1

67. Enoyl-[acyl-carrier-protein] reductase (NADPH) (n-C12:1) (EAR121y), EC 1.3.1.10
   H+ + NADPH + Trans-3-cis-5-dodecenoyl-[acyl-carrier protein] -> Cis-dodec-5-enoyl-[acyl-carrier protein] (n-C12:1) + NADP+  (cytosol)
   Genes: WP_092400837.1

68. Enoyl-[acyl-carrier-protein] reductase (NADPH) (n-C8:0) (EAR80y), EC 2.3.1.86
   H+ + NADPH + Trans-Oct-2-enoyl-[acyl-carrier protein] -> NADP+ + Octanoyl-ACP (n-C8:0ACP)  (cytosol)
   Genes: WP_092400837.1

69. Enoyl-[acyl-carrier-protein] reductase (NADPH) (n-C6:0) (EAR60y), EC 2.3.1.86
   H+ + NADPH + Trans-Hex-2-enoyl-[acyl-carrier protein] -> Hexanoyl-ACP (n-C6:0ACP) + NADP+  (cytosol)
   Genes: WP_092400837.1

70. Enoyl-[acyl-carrier-protein] reductase (NADPH) (n-C4:0) (EAR40y), EC 2.3.1.86
   But-2-enoyl-[acyl-carrier protein] + H+ + NADPH -> Butyryl-ACP (n-C4:0ACP) + NADP+  (cytosol)
   Genes: WP_092400837.1

71. D-alanine-D-alanine ligase (reversible) (ALAALAr), EC 6.3.2.4
   2 D-Alanine + ATP <-> ADP + D-Alanyl-D-alanine + H+ + Phosphate  (cytosol)
   Genes: WP_092411222.1

72. UDP-N-acetylmuramoyl-L-alanyl-D-glutamyl-meso-2,6-diaminopimeloyl-D-alanyl-D-alanine synthetase (UGMDDS), EC 6.3.2.10
   D-Alanyl-D-alanine + ATP + UDP-N-acetylmuramoyl-L-alanyl-D-gamma-glutamyl-meso-2,6-diaminopimelate -> ADP + H+ + Phosphate + UDP-N-acetylmuramoyl-L-alanyl-D-glutamyl-meso-2,6-diaminopimeloyl-D-alanyl-D-alanine  (cytosol)
   Genes: WP_092401826.1

73. Phospho-N-acetylmuramoyl-pentapeptide-transferase (meso-2,6-diaminopimelate) (PAPPT3), EC 2.7.8.13
   Undecaprenyl phosphate + UDP-N-acetylmuramoyl-L-alanyl-D-glutamyl-meso-2,6-diaminopimeloyl-D-alanyl-D-alanine -> Undecaprenyl-diphospho-N-acetylmuramoyl-L-alanyl-D-glutamyl-meso-2,6-diaminopimeloyl-D-alanyl-D-alanine + UMP  (cytosol)
   Genes: WP_092401829.1

74. UDP-N-acetylglucosamine-N-acetylmuramyl-(pentapeptide)pyrophosphoryl-undecaprenol N-acetylglucosamine transferase (UAGPT3), EC 2.4.1.227
   UDP-N-acetyl-D-glucosamine + Undecaprenyl-diphospho-N-acetylmuramoyl-L-alanyl-D-glutamyl-meso-2,6-diaminopimeloyl-D-alanyl-D-alanine -> H+ + Undecaprenyl-diphospho-N-acetylmuramoyl-(N-acetylglucosamine)-L-ala-D-glu-meso-2,6-diaminopimeloyl-D-ala-D-ala + UDP  (cytosol)
   Genes: WP_092401838.1

75. Fatty-acid-CoA ligase (decanoate transport via vectoral Co-A coupling) (FACOAL100t2pp)
   ATP [cytosol] + CoA [cytosol] + Decanoate (n-C10:0) [periplasm] + H+ [periplasm] -> AMP [cytosol] + Decanoyl-CoA (n-C10:0CoA) [cytosol] + H+ [cytosol] + Diphosphate [cytosol]
   Genes: WP_092402698.1

76. Fatty-acid-CoA ligase (dodecanoate transport via vectoral Co-A coupling) (FACOAL120t2pp)
   ATP [cytosol] + CoA [cytosol] + Dodecanoate (n-C12:0) [periplasm] + H+ [periplasm] -> AMP [cytosol] + Dodecanoyl-CoA (n-C12:0CoA) [cytosol] + H+ [cytosol] + Diphosphate [cytosol]
   Genes: WP_092402698.1

77. Fatty-acid-CoA ligase (tetradecanoate transport via vectoral Co-A coupling) (FACOAL140t2pp)
   ATP [cytosol] + CoA [cytosol] + H+ [periplasm] + Tetradecanoate (n-C14:0) [periplasm] -> AMP [cytosol] + H+ [cytosol] + Diphosphate [cytosol] + Tetradecanoyl-CoA (n-C14:0CoA) [cytosol]
   Genes: WP_092402698.1

78. Fatty-acid-CoA ligase (tetradecenoate transport via vectoral Co-A coupling) (FACOAL141t2pp)
   ATP [cytosol] + CoA [cytosol] + H+ [periplasm] + Tetradecenoate (n-C14:1) [periplasm] -> AMP [cytosol] + H+ [cytosol] + Diphosphate [cytosol] + Tetradecenoyl-CoA (n-C14:1CoA) [cytosol]
   Genes: WP_092402698.1

79. Fatty-acid-CoA ligase (hexadecanoate transport via vectoral Co-A coupling) (FACOAL160t2pp)
   ATP [cytosol] + CoA [cytosol] + H+ [periplasm] + Hexadecanoate (n-C16:0) [periplasm] -> AMP [cytosol] + H+ [cytosol] + Palmitoyl-CoA (n-C16:0CoA) [cytosol] + Diphosphate [cytosol]
   Genes: WP_092402698.1

80. Fatty-acid-CoA ligase (hexadecenoate transport via vectoral Co-A coupling) (FACOAL161t2pp)
   ATP [cytosol] + CoA [cytosol] + H+ [periplasm] + Hexadecenoate (n-C16:1) [periplasm] -> AMP [cytosol] + H+ [cytosol] + Hexadecenoyl-CoA (n-C16:1CoA) [cytosol] + Diphosphate [cytosol]
   Genes: WP_092402698.1

81. Fatty-acid-CoA ligase (octadecanoate transport via vectoral Co-A coupling) (FACOAL180t2pp)
   ATP [cytosol] + CoA [cytosol] + H+ [periplasm] + Octadecanoate (n-C18:0) [periplasm] -> AMP [cytosol] + H+ [cytosol] + Diphosphate [cytosol] + Stearoyl-CoA (n-C18:0CoA) [cytosol]
   Genes: WP_092402698.1

82. Fatty-acid-CoA ligase (octadecenoate transport via vectoral Co-A coupling) (FACOAL181t2pp)
   ATP [cytosol] + CoA [cytosol] + H+ [periplasm] + Octadecenoate (n-C18:1) [periplasm] -> AMP [cytosol] + H+ [cytosol] + Octadecenoyl-CoA (n-C18:1CoA) [cytosol] + Diphosphate [cytosol]
   Genes: WP_092402698.1

83. Fatty-acid-CoA ligase (hexanoate transport via vectoral Co-A coupling) (FACOAL60t2pp)
   ATP [cytosol] + CoA [cytosol] + H+ [periplasm] + Hexanoate (n-C6:0) [periplasm] -> AMP [cytosol] + H+ [cytosol] + Hexanoyl-CoA (n-C6:0CoA) [cytosol] + Diphosphate [cytosol]
   Genes: WP_092402698.1

84. Fatty-acid-CoA ligase (octanoate transport via vectoral Co-A coupling) (FACOAL80t2pp)
   ATP [cytosol] + CoA [cytosol] + H+ [periplasm] + Octanoate (n-C8:0) [periplasm] -> AMP [cytosol] + H+ [cytosol] + Octanoyl-CoA (n-C8:0CoA) [cytosol] + Diphosphate [cytosol]
   Genes: WP_092402698.1

85. Fatty-acid-CoA thioesterase (octanoate) (FACOAE80)
   H2O + Octanoyl-CoA (n-C8:0CoA) -> CoA + H+ + Octanoate (n-C8:0)  (cytosol)

86. Glucosamine-1-phosphate N-acetyltransferase (G1PACT), EC 2.3.1.157
   Acetyl-CoA + D-Glucosamine 1-phosphate -> N-Acetyl-D-glucosamine 1-phosphate + CoA + H+  (cytosol)
   Genes: WP_092401221.1 or WP_092402597.1

87. UDP-N-acetylglucosamine diphosphorylase (UAGDP), EC 2.7.7.23
   N-Acetyl-D-glucosamine 1-phosphate + H+ + UTP -> Diphosphate + UDP-N-acetyl-D-glucosamine  (cytosol)
   Genes: WP_092401221.1 or WP_092402597.1

88. UDP-N-acetylglucosamine 1-carboxyvinyltransferase (UAGCVT), EC 2.5.1.7
   Phosphoenolpyruvate + UDP-N-acetyl-D-glucosamine -> Phosphate + UDP-N-acetyl-3-O-(1-carboxyvinyl)-D-glucosamine  (cytosol)
   Genes: WP_092401320.1

89. UDP-N-acetylenolpyruvoylglucosamine reductase (UAPGR), EC 1.3.1.98
   H+ + NADPH + UDP-N-acetyl-3-O-(1-carboxyvinyl)-D-glucosamine -> NADP+ + UDP-N-acetylmuramate  (cytosol)
   Genes: WP_092411142.1

90. UDP-N-acetylmuramoyl-L-alanine synthetase (UAMAS), EC 6.3.2.8
   L-Alanine + ATP + UDP-N-acetylmuramate -> ADP + H+ + Phosphate + UDP-N-acetylmuramoyl-L-alanine  (cytosol)
   Genes: WP_092401844.1

91. UDP-N-acetylmuramoyl-L-alanyl-D-glutamate synthetase (UAMAGS), EC 6.3.2.9
   ATP + D-Glutamate + UDP-N-acetylmuramoyl-L-alanine -> ADP + H+ + Phosphate + UDP-N-acetylmuramoyl-L-alanyl-D-glutamate  (cytosol)
   Genes: WP_092401832.1

92. UDP-N-acetylmuramoyl-L-alanyl-D-glutamyl-meso-2,6-diaminopimelate synthetase (UAAGDS), EC 6.3.2.13
   Meso-2,6-Diaminoheptanedioate + ATP + UDP-N-acetylmuramoyl-L-alanyl-D-glutamate -> ADP + H+ + Phosphate + UDP-N-acetylmuramoyl-L-alanyl-D-gamma-glutamyl-meso-2,6-diaminopimelate  (cytosol)
   Genes: WP_092460321.1

93. GDP-mannose phyrophosphatase (GDPMNP), EC 3.6.1.21
   GDP-D-mannose + H2O -> GMP + 2 H+ + D-Mannose 1-phosphate  (cytosol)

94. Glutamine-fructose-6-phosphate transaminase (GF6PTA), EC 2.6.1.16
   D-Fructose 6-phosphate + L-Glutamine -> D-Glucosamine 6-phosphate + L-Glutamate  (cytosol)
   Genes: WP_092411172.1

95. Phosphoglucosamine mutase (PGAMT), EC 5.4.2.10
   D-Glucosamine 1-phosphate <-> D-Glucosamine 6-phosphate  (cytosol)
   Genes: WP_092401653.1

96. Glutamate racemase (GLUR), EC 5.1.1.3
   D-Glutamate <-> L-Glutamate  (cytosol)
   Genes: WP_092402469.1

97. Myo-inositol 1-phosphatase (MI1PP), EC 3.1.3.25
   H2O + 1D-myo-Inositol 1-phosphate -> Myo-Inositol + Phosphate  (cytosol)
   Genes: WP_092402484.1

98. Undecaprenyl-diphosphatase (UDCPDP)
   H2O + Undecaprenyl diphosphate -> H+ + Phosphate + Undecaprenyl phosphate  (cytosol)
   Genes: WP_092402295.1